Subunit: NECAP2
Organism: Homo sapiens

Predicted complexes listed under this subunit:
FSCN1, NECAP2 [hu.MAP]
ACOT7, NECAP2 [hu.MAP]
NECAP1, NECAP2 [hu.MAP]
FSCN1, NECAP1, NECAP2 [hu.MAP]
ACOT7, NECAP1, NECAP2 [hu.MAP]
CRIP2, NECAP1, PHPT1, NECAP2 [hu.MAP2]
GMDS, CRIP2, AACS, NECAP1, PHPT1, NECAP2 [hu.MAP2]
CRIP2, FSCN1, NECAP1, RBKS, NECAP2, PSAT1 [hu.MAP2]